One subsystem of EMBL GEMs Enterococcus rivorum LMG 25899, a genome-scale metabolic model of Enterococcus rivorum LMG 25899: 5 reactions and 6 genes.
The model file names no subsystems; reactions are grouped by the subsystem or pathway that their identifiers have in BiGG, VMH, KEGG or MetaCyc, so a group may be only a fragment of its pathway.

1. Quinon:iron(III) oxidoreductase
   2 Fe3+ [extracellular space] + Ubiquinol [cytosol] -> 2 Fe2+ [extracellular space] + 2 H+ [extracellular space] + Ubiquinone [cytosol]

2. NADH dehydrogenase
   3 H+ [cytosol] + NADH [cytosol] + Ubiquinone [cytosol] -> NAD+ [cytosol] + 2 H+ [extracellular space] + Ubiquinol [cytosol]
   Genes: WP_069698894.1 or WP_069698895.1 or WP_069698896.1 or WP_069699300.1

3. Ferredoxin NADH linked hydrogenase
   3 H+ + NADH + Ferredoxin (reduced form 4:2) -> 2 H2 + NAD+ + Ferredoxin (oxidized form 4:2)  (cytosol)
   Genes: WP_069698894.1 and WP_069698895.1 and WP_069698896.1

4. Ferredoxin NADPH linked hydrogenase
   2 H2 + NADP+ + Ferredoxin (oxidized form 4:2) <-> 3 H+ + NADPH + Ferredoxin (reduced form 4:2)  (cytosol)
   Genes: WP_069698894.1 and WP_069698895.1 and WP_069698896.1

5. NAD:FAD oxidoreductase
   FADH2 + 2 NAD+ + Ferredoxin (reduced form 4:2) <-> FAD + 2 NADH + Ferredoxin (oxidized form 4:2)  (cytosol)
   Genes: WP_069699592.1 and WP_069699593.1

Genes: WP_069698894.1, WP_069698895.1, WP_069698896.1, WP_069699592.1, WP_069699593.1, WP_069699300.1

Subsystem: Energy Metabolism